Pyridoxine 5'-phosphate biosynthesis in Haloactinopolyspora alba

Class: Cofactor biosynthesis. Proteins placed by automatic annotation (unreviewed entries).

Sub-pathway: pyridoxine 5'-phosphate from D-erythrose 4-phosphate
Step 3 of 5: phosphoserine transaminase (EC 2.6.1.52). Genes: serC (CLV30_12030, A0A2P8DM03)
  4-(phosphooxy)-L-threonine + 2-oxoglutarate = (R)-3-hydroxy-2-oxo-4-phosphooxybutanoate + L-glutamate [RHEA:16573]
  O-phospho-L-serine + 2-oxoglutarate = 3-phosphooxypyruvate + L-glutamate [RHEA:14329]
